Nitrate reduction (assimilation) in Paraburkholderia graminis C4D1M

Class: Nitrogen metabolism. Proteins placed by automatic annotation (unreviewed entries).

Other members. Genes: BgramDRAFT_2455 (B1FZE2)
